Organism: Phyllostachys edulis
Source: MapMan bin assignment (PLAZA 5.0)

Subgroup 1 (12):
PH02Gene00083, PH02Gene00084, PH02Gene00087, PH02Gene00089, PH02Gene00090, PH02Gene00092, PH02Gene16644, PH02Gene39764, PH02Gene39767, PH02Gene39768, PH02Gene39769, PH02Gene51238

EEF1B eEF1A-GDP-recycling complex (11):
PH02Gene06120, PH02Gene20184, PH02Gene04436, PH02Gene28298, PH02Gene21887, PH02Gene35682, PH02Gene41763, PH02Gene10582, PH02Gene36266, PH02Gene17147, PH02Gene13486

MapMan bin: Protein biosynthesis > translation elongation > eEF1 aminoacyl-tRNA binding factor activity
Identifier: 17.5.1
Parent bin: Protein biosynthesis > translation elongation
Child terms with annotated genes: Protein biosynthesis > translation elongation > eEF1 aminoacyl-tRNA binding factor activity > aminoacyl-tRNA binding factor (eEF1A) (12); Protein biosynthesis > translation elongation > eEF1 aminoacyl-tRNA binding factor activity > eEF1B eEF1A-GDP-recycling complex (11)
